Organism: Solanum tuberosum
Source: MapMan bin assignment (PLAZA 5.0)

Genes assigned to this bin (1):
- LOC102591057 (UDP-D-xylose:L-fucose alpha-1,3-D-xylosyltransferase MGP4)

MapMan bin: Cell wall organisation > pectin > rhamnogalacturonan II > biosynthesis > 1,3-alpha-D-xylosyltransferase
Identifier: 21.3.3.1.1
Parent bin: Cell wall organisation > pectin > rhamnogalacturonan II > biosynthesis
